# Base excision repair - Thalassovita gelatinovora
KEGG pathway tgl03410
Organism: Thalassovita gelatinovora (Prokaryotes > Bacteria > Alphaproteobacteria > Thalassovita)
Genes are placed on KEGG's reference pathway by orthology. The organism may not use every step.
Class: Genetic Information Processing > Replication and repair

## Genes
* nth (HFZ77_10275): endonuclease III [K10773; EC 3.2.2.-, 4.2.99.18]
* HFZ77_02160: uracil-DNA glycosylase [K03648; EC 3.2.2.27]
* mutY (HFZ77_12805): A/G-specific adenine glycosylase [K03575; EC 3.2.2.31]
* mutM (HFZ77_12050): bifunctional DNA-formamidopyrimidine glycosylase/DNA-(apurinic or apyrimidinic site) lyase [K10563; EC 3.2.2.23, 4.2.99.18]
* HFZ77_02955: DNA-3-methyladenine glycosylase 2 family protein [K01247; EC 3.2.2.21]
* HFZ77_13270: DNA-3-methyladenine glycosylase I [K01246; EC 3.2.2.20]
* HFZ77_15940: uracil-DNA glycosylase [K21929; EC 3.2.2.27]
* xth (HFZ77_03775): exodeoxyribonuclease III [K01142; EC 3.1.11.2]
* HFZ77_10830: exodeoxyribonuclease III [K01142; EC 3.1.11.2]
* polA (HFZ77_10250): DNA polymerase I [K02335; EC 2.7.7.7]
* recJ (HFZ77_17540): single-stranded-DNA-specific exonuclease RecJ [K07462; EC 3.1.-.-]
* ligA (HFZ77_01730): NAD-dependent DNA ligase LigA [K01972; EC 6.5.1.2]
